Dimethylallyl diphosphate biosynthesis in Flavobacterium columnare ATCC 49512

Class: Isoprenoid biosynthesis. Proteins placed by automatic annotation (unreviewed entries).

Other members. Genes: FCOL_04980 (G8X8I9)
